Organism: Denitrobacterium detoxificans. Proteins placed by automatic annotation (unreviewed entries).

Member: preQ1 synthase (EC 1.7.1.13). Genes: queF (SAMN02910314_01074, A0A172RZ90)
  7-aminomethyl-7-carbaguanine + 2 NADP(+) = 7-cyano-7-carbaguanine + 2 NADPH + 3 H(+) [RHEA:13409]
Member: tRNA-guanosine(34) preQ1 transglycosylase (EC 2.4.2.29). Genes: tgt (SAMN02910314_01819, A0A172RW89)
  7-aminomethyl-7-carbaguanine + guanosine(34) in tRNA = 7-aminomethyl-7-carbaguanosine(34) in tRNA + guanine [RHEA:24104]
Member: S-adenosylmethionine:tRNA ribosyltransferase-isomerase (EC 2.4.99.17). Genes: queA (SAMN02910314_01816, A0A172RW83)
  7-aminomethyl-7-carbaguanosine(34) in tRNA + S-adenosyl-L-methionine = epoxyqueuosine(34) in tRNA + adenine + L-methionine + 2 H(+) [RHEA:32155]
Member: epoxyqueuosine reductase (EC 1.17.99.6). Genes: queH (SAMN02910314_01817, A0A1H8U608)
  epoxyqueuosine(34) in tRNA + AH2 = queuosine(34) in tRNA + A + H2O [RHEA:32159]

Pathway: tRNA-queuosine biosynthesis (trna modification) in Denitrobacterium detoxificans.
